Pathway: DNA replication - Pengzhenrongella phosphoraccumulans
KEGG pathway pphp03030
Organism: Pengzhenrongella phosphoraccumulans (Prokaryotes > Bacteria > Actinomycetota > Pengzhenrongella)
Genes are placed on KEGG's reference pathway by orthology. The organism may not use every step.
Class: Genetic Information Processing > Replication and repair

A complex network of interacting proteins and enzymes is required for DNA replication. Generally, DNA replication follows a multistep enzymatic pathway. At the DNA replication fork, a DNA helicase (DnaB or MCM complex) precedes the DNA synthetic machinery and unwinds the duplex parental DNA in cooperation with the SSB or RPA. On the leading strand, replication occurs continuously in a 5 to 3 direction, whereas on the lagging strand, DNA replication occurs discontinuously by synthesis and joining of short Okazaki fragments. In prokaryotes, the leading strand replication apparatus consists of a DNA polymerase (pol III core), a sliding clamp (beta), and a clamp loader (gamma delta complex). The DNA primase (DnaG) is needed to form RNA primers. Normally, during replication of the lagging-strand DNA template, an RNA primer is removed either by an RNase H or by the 5 to 3 exonuclease activity of DNA pol I, and the DNA ligase joins the Okazaki fragments. In eukaryotes, three DNA polymerases (alpha, delta, and epsilon) have been identified. DNA primase forms a permanent complex with DNA polymerase alpha. PCNA and RFC function as a clamp and a clamp loader. FEN 1 and RNase H1 remove the RNA from the Okazaki fragments and DNA ligase I joins the DNA.

Genes:
  VTA80_02500: DEDD exonuclease domain-containing protein [K02342; EC 2.7.7.7]
  VTA80_08395: 3'-5' exonuclease [K02342; EC 2.7.7.7]
  VTA80_12615: exonuclease domain-containing protein [K02342; EC 2.7.7.7]
  dnaE (VTA80_17890): (GenBank) DNA polymerase III subunit alpha [K02337; EC 2.7.7.7]
  VTA80_11170: DNA polymerase III subunit gamma and tau [K02343; EC 2.7.7.7]
  VTA80_07240: DNA polymerase III subunit delta' [K02341; EC 2.7.7.7]
  holA (VTA80_03620): (GenBank) DNA polymerase III subunit delta [K02340; EC 2.7.7.7]
  dnaN (VTA80_09205): (GenBank) DNA polymerase III subunit beta [K02338; EC 2.7.7.7]
  dnaB (VTA80_09350): (GenBank) replicative DNA helicase [K02314; EC 5.6.2.3]
  dnaG (VTA80_03415): (GenBank) DNA primase [K02316; EC 2.7.7.101]
  VTA80_09330: single-stranded DNA-binding protein [K03111]
  VTA80_15935: single-stranded DNA-binding protein [K03111]
  VTA80_07105: ribonuclease H [K03469; EC 3.1.26.4]
  VTA80_03280: bifunctional RNase H/acid phosphatase [K22316; EC 3.1.26.4, 3.1.3.73]
  VTA80_17215: ribonuclease HII [K03470; EC 3.1.26.4]
  polA (VTA80_00750): (GenBank) DNA polymerase I [K02335; EC 2.7.7.7]
